Organism: Magnolia biondii
Source: MapMan bin assignment (PLAZA 5.0)

Genes assigned to this bin (4):
MBI04_g33808_MAGBIO, MBI11_g13059_MAGBIO, MBI12_g33081_MAGBIO, MBI19_g16173_MAGBIO

MapMan bin: Phytohormone action > gibberellin > perception and signal transduction > signal transducer (DELLA)
Identifier: 11.6.2.2
Parent bin: Phytohormone action > gibberellin > perception and signal transduction
